Path2Models BMID000000141930: Synthesis and degradation of ketone bodies
Organism: Pyrenophora teres f. teres (strain 0-1)
4 reactions and 7 genes.
The model assigns no subsystems; reactions are grouped by the KEGG pathway of their KEGG reaction, so a group may be only a fragment of its pathway. Arrows are two-way because the pipeline did not curate directions.

1. succinyl-CoA:acetoacetate CoA-transferase (MNXR3946_i), EC 2.8.3.5
   acetoacetate + succinyl-CoA(5-) ⇌ acetoacetyl-CoA(4-) + succinate(2-)  (intracellular)
   Genes: PTT_02799 or PTT_13311 or PTT_17323

2. Acetyl-CoA:acetyl-CoA C-acetyltransferase (MNXR341_i), EC 2.3.1.16, 2.3.1.9
   CoA + acetoacetyl-CoA(4-) ⇌ 2 acetyl-CoA(4-)  (intracellular)
   Genes: PTT_11734 or PTT_13196

3. acetyl-CoA:acetoacetyl-CoA C-acetyltransferase (thioester-hydrolysing, carboxymethyl-forming) (MNXR2982_i), EC 2.3.3.10, 4.1.3.5
   H(+) + CoA + (3S)-3-hydroxy-3-methylglutaryl-CoA(5-) ⇌ acetoacetyl-CoA(4-) + H2O + acetyl-CoA(4-)  (intracellular)
   Genes: PTT_13677

4. (S)-3-hydroxy-3-methylglutaryl-CoA acetoacetate-lyase (acetyl-CoA-forming) (MNXR2984_i), EC 4.1.3.4
   acetoacetate + acetyl-CoA(4-) ⇌ (3S)-3-hydroxy-3-methylglutaryl-CoA(5-)  (intracellular)
   Genes: PTT_08653